# Vesicle trafficking > post-Golgi trafficking > vesicle tethering > RAB-GTPase membrane association > RAB-GTPase geranylgeranyltransferase (RGT) complex > subunit beta

Organism: Lupinus albus
Source: MapMan bin assignment (PLAZA 5.0)

Genes assigned to this bin (1):
- Lalb_Chr07g0186751

Identifier: 22.3.4.4.1.2
Parent bin: Vesicle trafficking > post-Golgi trafficking > vesicle tethering > RAB-GTPase membrane association > RAB-GTPase geranylgeranyltransferase (RGT) complex
